# RNA processing > pre-RNA splicing > U2-type-intron-specific major spliceosome > U2 small nuclear ribonucleoprotein particle (snRNP) > splicing factor 3A complex > component SF3A1

Organism: Spirodela polyrhiza
Source: MapMan bin assignment (MapMan store resource 545)

Genes assigned to this bin (1):
- spipo17g0040600

Identifier: 16.1.1.2.3.1
Parent bin: RNA processing > pre-RNA splicing > U2-type-intron-specific major spliceosome > U2 small nuclear ribonucleoprotein particle (snRNP) > splicing factor 3A complex
